One subsystem of EMBL GEMs Pasteurella skyensis DSM 24204, a genome-scale metabolic model of Pasteurella skyensis DSM 24204: 11 reactions and 6 genes.
The model file names no subsystems; reactions are grouped by the subsystem or pathway that their identifiers have in BiGG, VMH, KEGG or MetaCyc, so a group may be only a fragment of its pathway.

- L-Cystathionine + H2O => L-Homocysteine + Ammonium + Pyruvate in the cytosol. Cystathionine b-lyase (EC 4.4.1.8), encoded by A6B44_RS00620.
- S-Adenosyl-L-homocysteine + H2O <=> Adenosine + L-Homocysteine in the cytosol. Adenosylhomocysteinase (EC 3.3.1.1), no gene assigned.
- S-Adenosyl-L-methionine + L-Homocysteine => S-Adenosyl-L-homocysteine + H+ + L-Methionine in the cytosol. Homocysteine S-methyltransferase (EC 2.1.1.10), encoded by A6B44_RS10025.
- S-Adenosyl-L-homocysteine + H2O => Adenine + S-Ribosyl-L-homocysteine in the cytosol. S-adenosylhomocysteine nucleosidase (EC 3.2.2.9), encoded by mtnN.
- S-Adenosyl-L-methionine + Cytosine <=> S-Adenosyl-L-homocysteine + H+ + 5-Methylcytosine in the cytosol. Cytosine 5 methyltransferase (EC 2.1.1.37), encoded by A6B44_RS01120.
- ATP + H2O + L-Methionine => S-Adenosyl-L-methionine + Phosphate + Diphosphate in the cytosol. Methionine adenosyltransferase (EC 2.5.1.6), encoded by metK.
- Hydrogen peroxide + L-Methionine => H2O + L-Methionine Sulfoxide in the cytosol. Methionine oxidation (spontaneous), spontaneous (no gene).
- L-Methionine Sulfoxide + Reduced thioredoxin => H2O + L-Methionine + Oxidized thioredoxin in the cytosol. L-methionine-S-oxide reductase (EC 1.8.4.14), encoded by msrAB.
- Hydrogen peroxide + L-Methionine => H2O + L-methionine-R-sulfoxide in the cytosol. Methionine oxidation 2 (spontaneous), spontaneous (no gene).
- L-methionine-R-sulfoxide + Reduced thioredoxin => H2O + L-Methionine + Oxidized thioredoxin in the cytosol. L-methionine-R-sulfoxide reductase (EC 1.8.4.14), encoded by msrAB.
- 5-Methyltetrahydrofolate + L-Homocysteine => L-Methionine + 5,6,7,8-Tetrahydrofolate in the cytosol. METS (EC 2.1.1.13), no gene assigned.

Genes: mtnN, A6B44_RS00620, A6B44_RS01120, A6B44_RS10025, metK, msrAB

Subsystem: Methionine Metabolism